Organism: Cohnella herbarum. Proteins placed by automatic annotation (unreviewed entries).

Sub-pathway: D-glyceraldehyde 3-phosphate and glycerone phosphate from D-glucose
Step 2 of 4: glucose-6-phosphate isomerase (EC 5.3.1.9). Genes: HH215_12210 (A0A7Z2ZLH8), pgi (HH215_32450, A0A7Z2ZPG6)
  alpha-D-glucose 6-phosphate = beta-D-fructose 6-phosphate [RHEA:11816]
Step 3 of 4: 6-phosphofructokinase (EC 2.7.1.11). Genes: pfkA (HH215_00710, A0A7Z2VEV8)
  beta-D-fructose 6-phosphate + ATP = beta-D-fructose 1,6-bisphosphate + ADP + H(+) [RHEA:16109]

Sub-pathway: D-glyceraldehyde 3-phosphate from glycerone phosphate
Step 1 of 1: triose-phosphate isomerase (EC 5.3.1.1). Genes: tpiA (HH215_25830, A0A7Z2VND2)
  D-glyceraldehyde 3-phosphate = dihydroxyacetone phosphate [RHEA:18585]

Sub-pathway: pyruvate from D-glyceraldehyde 3-phosphate
Step 2 of 5: phosphoglycerate kinase (EC 2.7.2.3). Genes: pgk (HH215_25825, A0A7Z2VNB9)
  (2R)-3-phosphoglycerate + ATP = (2R)-3-phospho-glyceroyl phosphate + ADP [RHEA:14801]
Step 3 of 5: phosphoglycerate mutase (2,3-diphosphoglycerate-dependent) (EC 5.4.2.11); phosphoglycerate mutase (2,3-diphosphoglycerate-independent) (EC 5.4.2.12). Genes: gpmI (HH215_25835, A0A7Z2VNM6)
  (2R)-2-phosphoglycerate = (2R)-3-phosphoglycerate [RHEA:15901]
Step 4 of 5: phosphopyruvate hydratase (EC 4.2.1.11). Genes: eno (HH215_25840, A0A7Z2VNU7)
  (2R)-2-phosphoglycerate = phosphoenolpyruvate + H2O [RHEA:10164]
Step 5 of 5: pyruvate kinase (EC 2.7.1.40). Genes: pyk (HH215_12745, A0A7Z2ZLE8)
  pyruvate + ATP = phosphoenolpyruvate + ADP + H(+) [RHEA:18157]

Pathway: glycolysis (carbohydrate degradation) in Cohnella herbarum.
